Staphylococcus condimenti FDAARGOS_1148
=======================================

Carbohydrate-active enzymes of this genome, by CAZy family (locus or protein name [GenBank protein]).
Taxonomy ID: 70255
Lineage: cellular organisms; Bacteria; Bacillati; Bacillota; Bacilli; Caryophanales; Staphylococcaceae; Staphylococcus
Glycoside Hydrolases (GH) in 14 proteins; GlycosylTransferases (GT) in 23 proteins; Carbohydrate Esterases (CE) in 2 proteins; Carbohydrate-Binding Modules (CBM) in 4 proteins

GH1 (1): I6J05_01335 (LacG) [QQS82990.1]
GH2 (1): I6J05_08165 [QQS81898.1]
GH3 (1): I6J05_10065 [QQS82246.1]
GH13 (1): I6J05_11340 (TreC) [QQS82478.1]
GH32 (1): I6J05_06015 [QQS83841.1]
GH73 (5): I6J05_10480 [QQS82324.1]; I6J05_01280 [QQS82980.1]; I6J05_07345 [QQS81741.1]; I6J05_05090 [QQS83701.1]; I6J05_01020 [QQS82930.1]
GHnc (4): I6J05_07900 [QQS81848.1]; I6J05_06290 [QQS83885.1]; I6J05_06285 [QQS83884.1]; I6J05_06280 [QQS83883.1]
GT2 (6): I6J05_12300 [QQS82641.1]; I6J05_09045 [QQS82065.1]; I6J05_11065 [QQS82430.1]; I6J05_08820 [QQS82023.1]; I6J05_08785 [QQS82016.1]; I6J05_10435 (PgaC) [QQS82315.1]
GT4 (8): I6J05_08750 [QQS82009.1]; I6J05_08835 [QQS82026.1]; I6J05_09075 [QQS82071.1]; I6J05_07670 [QQS81804.1]; I6J05_08830 [QQS82025.1]; I6J05_03700 (BshA) [QQS83437.1]; I6J05_08825 [QQS82024.1]; I6J05_09310 (GtfA) [QQS82110.1]
GT8 (1): I6J05_09305 (GtfB) [QQS82109.1]
GT26 (1): I6J05_12250 [QQS82631.1]
GT28 (2): I6J05_03540 [QQS83408.1]; I6J05_00820 [QQS82895.1]
GT51 (3): I6J05_03660 [QQS83429.1]; I6J05_04900 [QQS83663.1]; I6J05_05635 (SgtB) [QQS83771.1]
GT119 (2): I6J05_06210 [QQS83870.1]; I6J05_01670 [QQS83056.1]
CE4 (1): I6J05_10445 (IcaB) [QQS82317.1]
CE9 (1): I6J05_08625 (NagA) [QQS81985.1]
CBM50 (2): I6J05_00010 [QQS82745.1]; I6J05_03800 [QQS83457.1]
CBM50+CBM50 (1): I6J05_12410 [QQS82661.1]
CBM50+CBM50+CBM50 (1): I6J05_11265 [QQS82465.1]